A KEGG organism pathway
Organism: Micromonas commoda (Eukaryotes > Plants > Green algae > Mamiellophyceae)
Genes are placed on KEGG's reference pathway by orthology. The organism may not use every step.

Reactions
(Glc)3 (GlcNAc)2 (Man)9 (PP-Dol)1 + Protein asparagine => Dolichyl diphosphate + (Glc)3 (GlcNAc)2 (Man)9 (Asn)1. Protein asparagine + G00008 <=> Dolichyl diphosphate + G00009 (R05976, EC 2.4.99.18). Catalysed by dolichyl-diphosphooligosaccharide---protein glycosyltransferase: MICPUN_108264, MICPUN_94195.
(GlcNAc)2 (Man)9 (Asn)1 => (GlcNAc)2 (Man)8 (Asn)1. H2O + G00011 <=> D-Mannose + G10694 (R06722, EC 3.2.1.209). Catalysed by endoplasmic reticulum Man9GlcNAc2 1,2-alpha-mannosidase: MANA (MICPUN_112689).
(GlcNAc)2 (Man)8 (Asn)1 => (GlcNAc)2 (Man)5 (Asn)1. G10694 + 3 H2O <=> G00012 + 3 D-Mannose (R12479, EC 3.2.1.113). Catalysed by mannosyl-oligosaccharide alpha-1,2-mannosidase: MICPUN_109216.
(GlcNAc)2 (Man)5 (Asn)1 => (GlcNAc)3 (Man)5 (Asn)1. UDP-N-acetyl-D-glucosamine + G00012 <=> UDP + G00013 (R05983, EC 2.4.1.101). Catalysed by alpha-1,3-mannosyl-glycoprotein beta-1,2-N-acetylglucosaminyltransferase: MICPUN_55432, MICPUN_68567.
UDP-N-acetyl-D-glucosamine + N-Acetyl-D-glucosaminyldiphosphodolichol <=> UDP + N,N'-Chitobiosyldiphosphodolichol (R05970, EC 2.4.1.141). Catalysed by beta-1,4-N-acetylglucosaminyltransferase: MICPUN_79960; beta-1,4-N-acetylglucosaminyltransferase: MICPUN_113584.
GDP-D-mannose + N,N'-Chitobiosyldiphosphodolichol <=> GDP + G00003 (R05972, EC 2.4.1.142). Catalysed by beta-1,4-mannosyltransferase: MICPUN_68238.
GDP-D-mannose + G00003 <=> GDP + G00004 (R05973, EC 2.4.1.132). Catalysed by alpha-1,3/alpha-1,6-mannosyltransferase: MICPUN_113380.
G00005 + GDP-D-mannose <=> G10526 + GDP (R06127, EC 2.4.1.131). Catalysed by alpha-1,2-mannosyltransferase: MICPUN_64090.
G10526 + GDP-D-mannose <=> G00006 + GDP (R06128, EC 2.4.1.131). Catalysed by alpha-1,2-mannosyltransferase: MICPUN_64090.
GDP-D-mannose + G00004 <=> GDP + G00005 (R06238, EC 2.4.1.257). Catalysed by alpha-1,3/alpha-1,6-mannosyltransferase: MICPUN_113380.
Dolichyl phosphate D-mannose + G00006 <=> Dolichyl phosphate + G10595 (R06258, EC 2.4.1.258). Catalysed by alpha-1,3-mannosyltransferase: MICPUN_68602.
Dolichyl phosphate D-mannose + G10596 <=> Dolichyl phosphate + G10597 (R06260, EC 2.4.1.260). Catalysed by alpha-1,6-mannosyltransferase: MICPUN_63738.
Dolichyl phosphate D-mannose + G10597 <=> Dolichyl phosphate + G00007 (R06261, EC 2.4.1.261). Catalysed by alpha-1,2-mannosyltransferase: MICPUN_81043.

Interactions and regulation (reference wiring, genes placed by orthology)
MANA is linked to MICPUN_109216 [MAN1A_C] (relation type not given).
MICPUN_109216 [MAN1A_C] is linked to MICPUN_55432 [MGAT1]/MICPUN_68567 [MGAT1] (relation type not given).

Other genes on the map
MICPUN_51871: glycosyltransferase family 71 protein [K05535; EC 2.4.1.-]

The pathway described above: Various types of N-glycan biosynthesis - Micromonas commoda
KEGG pathway mis00513
Class: Metabolism > Glycan biosynthesis and metabolism
